Pathway: Pinene, camphor and geraniol degradation - Streptomyces phaeolivaceus
KEGG pathway sphv00907
Organism: Streptomyces phaeolivaceus (Prokaryotes > Bacteria > Actinomycetota > Streptomyces)
Projected from a reference pathway through KEGG orthologs, so not all of it need apply to this organism.
Class: Metabolism > Metabolism of terpenoids and polyketides

Reactions
- 3-Hydroxy-3-(4-methylpent-3-en-1-yl)glutaryl-CoA => 7-Methyl-3-oxo-6-octenoyl-CoA. 3-Hydroxy-3-(4-methylpent-3-en-1-yl)glutaryl-CoA <=> 7-Methyl-3-oxo-6-octenoyl-CoA + Acetate (R08090, EC 4.1.3.4). Catalysed by hydroxymethylglutaryl-CoA lyase: F9278_16730.
- 7-Methyl-3-oxo-6-octenoyl-CoA => 5-Methylhex-4-enoyl-CoA. 7-Methyl-3-oxo-6-octenoyl-CoA + CoA <=> 5-Methylhex-4-enoyl-CoA + Acetyl-CoA (R08091, EC 2.3.1.16). Catalysed by acetyl-CoA acyltransferase: F9278_06095, F9278_10370, F9278_12305, F9278_37610.
- (2E)-5-Methylhexa-2,4-dienoyl-CoA => 3-Hydroxy-5-methylhex-4-enoyl-CoA. (2E)-5-Methylhexa-2,4-dienoyl-CoA + H2O <=> 3-Hydroxy-5-methylhex-4-enoyl-CoA (R08093, EC 4.2.1.17). Catalysed by enoyl-CoA hydratase: F9278_34320; 3-hydroxyacyl-CoA dehydrogenase / enoyl-CoA hydratase / 3-hydroxybutyryl-CoA epimerase: F9278_40615.
- 3-Hydroxy-5-methylhex-4-enoyl-CoA => 5-Methyl-3-oxo-4-hexenoyl-CoA. 3-Hydroxy-5-methylhex-4-enoyl-CoA + NAD+ <=> 5-Methyl-3-oxo-4-hexenoyl-CoA + NADH + H+ (R08094, EC 1.1.1.35). Catalysed by 3-hydroxyacyl-CoA dehydrogenase / enoyl-CoA hydratase / 3-hydroxybutyryl-CoA epimerase: F9278_40615.
- 5-Methyl-3-oxo-4-hexenoyl-CoA => 3-Methylcrotonyl-CoA. 5-Methyl-3-oxo-4-hexenoyl-CoA + CoA <=> 3-Methylcrotonyl-CoA + Acetyl-CoA (R08095, EC 2.3.1.16). Catalysed by acetyl-CoA acyltransferase: F9278_06095, F9278_10370, F9278_12305, F9278_37610.
- cis-2-Methyl-5-isopropylhexa-2,5-dienoyl-CoA => 3-Hydroxy-2,6-dimethyl-5-methylene-heptanoyl-CoA. cis-2-Methyl-5-isopropylhexa-2,5-dienoyl-CoA + H2O <=> 3-Hydroxy-2,6-dimethyl-5-methylene-heptanoyl-CoA (R06411, EC 4.2.1.17). Catalysed by enoyl-CoA hydratase: F9278_34320; 3-hydroxyacyl-CoA dehydrogenase / enoyl-CoA hydratase / 3-hydroxybutyryl-CoA epimerase: F9278_40615.
- trans-2-Methyl-5-isopropylhexa-2,5-dienoyl-CoA => 3-Hydroxy-2,6-dimethyl-5-methylene-heptanoyl-CoA. trans-2-Methyl-5-isopropylhexa-2,5-dienoyl-CoA + H2O <=> 3-Hydroxy-2,6-dimethyl-5-methylene-heptanoyl-CoA (R06412, EC 4.2.1.17). Catalysed by enoyl-CoA hydratase: F9278_34320; 3-hydroxyacyl-CoA dehydrogenase / enoyl-CoA hydratase / 3-hydroxybutyryl-CoA epimerase: F9278_40615.
